# External stimuli response > light > red/far red light > transcriptional regulator (FRS)

Organism: Lonicera japonica
Source: MapMan bin assignment (PLAZA 5.0)

Genes assigned to this bin (1):
- Lj2C1045T10

Identifier: 26.1.1.6
Parent bin: External stimuli response > light > red/far red light
